Amino acid metabolism > degradation > lysine
Spirodela polyrhiza, MapMan bin assignment (PLAZA 5.0)

Identifier: 4.2.4
Parent bin: Amino acid metabolism > degradation
Child terms with annotated genes: Amino acid metabolism > degradation > lysine > bifunctional lysine ketoglutarate reductase and saccharopine dehydrogenase (1); Amino acid metabolism > degradation > lysine > piperideine-6-carboxylate dehydrogenase (1); Amino acid metabolism > degradation > lysine > D-2-hydroxyglutarate synthase (2); Amino acid metabolism > degradation > lysine > D-2-hydroxyglutarate dehydrogenase (1)

Amino acid metabolism > degradation > lysine > bifunctional lysine ketoglutarate reductase and saccharopine dehydrogenase (1):
Spipo2G0033500

Amino acid metabolism > degradation > lysine > piperideine-6-carboxylate dehydrogenase (1):
Spipo0G0030300

Amino acid metabolism > degradation > lysine > D-2-hydroxyglutarate synthase (2):
Spipo21G0018500 Spipo21G0018600

Amino acid metabolism > degradation > lysine > D-2-hydroxyglutarate dehydrogenase (1):
- Spipo2G0050800
